Inorganic Ion Transport and Metabolism in Gracilibacillus lacisalsi DSM 19029
Subsystem of EMBL GEMs Gracilibacillus lacisalsi DSM 19029, a genome-scale metabolic model of Gracilibacillus lacisalsi DSM 19029. It holds 21 reactions and 11 genes.
The model file names no subsystems; reactions are grouped by the subsystem or pathway that their identifiers have in BiGG, VMH, KEGG or MetaCyc, so a group may be only a fragment of its pathway.

reaction | equation | compartment | EC | gene rule | PMID
CAt6pp: Calcium / sodium antiporter (1:1) | Calcium [cytosol] + Sodium [periplasm] <=> Sodium [cytosol] + Calcium [periplasm] | several | - | WP_018932211.1 | -
CD2tpp: Cadmium (+2) transport in via permease (no H+) | Cadmium [periplasm] => Cadmium [cytosol] | several | - | WP_018931233.1 | -
CLt3_2pp: Chloride transport out via proton antiport (2:1) (periplasm) | H+ [cytosol] + 2 Chloride [periplasm] => 2 Chloride [cytosol] + H+ [periplasm] | several | - | - | -
CU1Opp: Cuprous Oxidase (Cu+1) | 4 Cu+ + 4 H+ + O2 => 4 Cu2+ + 2 H2O | periplasm | 1.16.3 | WP_083938966.1 | -
CU2tpp: Copper transport in via permease (no H+) | Cu2+ [periplasm] => Cu2+ [cytosol] | several | - | WP_018931233.1 | -
FDMO2: FMNH2-dependent monooxygenase (methanesulfonate) | Reduced FMN + Methanesulfonate + O2 => Formaldehyde + FMN + H+ + H2O + Sulfite | cytosol | 1.14.14.5 | - | -
FE2abcpp: Iron (II) transport via ABC system (periplasm) | ATP [cytosol] + H2O [cytosol] + Fe2+ [periplasm] => ADP [cytosol] + Fe2+ [cytosol] + H+ [cytosol] + Phosphate [cytosol] | several | - | WP_018931450.1 or WP_018932222.1 | -
FE2tpp: Iron (+2) transport in via permease (no H+) | Fe2+ [periplasm] => Fe2+ [cytosol] | several | - | WP_018931233.1 | -
FEROpp: Ferroxidase | 4 Fe2+ + 4 H+ + O2 => 4 Fe3+ + 2 H2O | periplasm | 1.16.3.1 | WP_083938966.1 | -
Kt3pp: Potassium transport out via proton antiport (periplasm) | Potassium [cytosol] + H+ [periplasm] => H+ [cytosol] + Potassium [periplasm] | several | - | WP_018933125.1 | -
MG2uabcpp: Magnesium (Mg+2) ABC transporter (ubtake, periplasm) | ATP [cytosol] + H2O [cytosol] + Magnesium [periplasm] => ADP [cytosol] + H+ [cytosol] + Magnesium [cytosol] + Phosphate [cytosol] | several | 3.6.3.2 | WP_018930347.1 or WP_018934179.1 | -
MN2tpp: Manganese transport in via permease (no H+) | Mn2+ [periplasm] => Mn2+ [cytosol] | several | - | WP_018931233.1 | -
MOBDabcpp: Molybdate transport via ABC system (periplasm) | ATP [cytosol] + H2O [cytosol] + Molybdate [periplasm] => ADP [cytosol] + H+ [cytosol] + Molybdate [cytosol] + Phosphate [cytosol] | several | 3.6.3.29 | - | -
NAt3pp: Sodium transport out via proton antiport (cytoplasm to periplasm) | Sodium [cytosol] + H+ [periplasm] => H+ [cytosol] + Sodium [periplasm] | several | - | WP_018931961.1 or WP_018933125.1 or WP_018933486.1 | -
NH4tpp: Ammonia reversible transport (periplasm) | Ammonium [periplasm] <=> Ammonium [cytosol] | several | - | none (spontaneous) | -
O2tpp: O2 transport via diffusion (periplasm) | O2 [periplasm] <=> O2 [cytosol] | several | - | none (spontaneous) | -
PIt2rpp: Phosphate reversible transport via symport (periplasm) | H+ [periplasm] + Phosphate [periplasm] <=> H+ [cytosol] + Phosphate [cytosol] | several | - | - | -
SO4t2pp: Sulfate transport in via proton symport (periplasm to cytoplasm) | H+ [periplasm] + Sulfate [periplasm] => H+ [cytosol] + Sulfate [cytosol] | several | - | - | -
ZN2tpp: Zinc transport in via permease (no H+) | Zinc [periplasm] => Zinc [cytosol] | several | - | WP_018931233.1 | -
COBALT2abcpp: Cobalt (Co+2) ABC transporter (periplasm) | ATP [cytosol] + Co2+ [cytosol] + H2O [cytosol] => ADP [cytosol] + H+ [cytosol] + Phosphate [cytosol] + Co2+ [periplasm] | several | - | WP_033404587.1 | -
COBALT2tpp: Cobalt transport in via permease (no H+) | Co2+ [periplasm] => Co2+ [cytosol] | several | - | WP_018931233.1 | -